A KEGG organism pathway
Organism: Musa acuminata (dessert banana) (Eukaryotes > Plants > Monocots > Banana family)
Genes are placed on KEGG's reference pathway by orthology. The organism may not use every step.

## Reactions
3,4-Dihydroxy-L-phenylalanine => 4,5-seco-Dopa. 3,4-Dihydroxy-L-phenylalanine + Oxygen <=> 4,5-seco-Dopa (R08836, EC 1.13.11.-). Catalysed by 4,5-DOPA dioxygenase extradiol: 103993524, 103979145, 103980324.
3,4-Dihydroxy-L-phenylalanine => Dopamine. 3,4-Dihydroxy-L-phenylalanine <=> Dopamine + CO2 (R02080, EC 4.1.1.28). Catalysed by aromatic-L-amino-acid/L-tryptophan decarboxylase: 103999582, 103990339, 103971698.

The pathway described above: Betalain biosynthesis - Musa acuminata (dessert banana)
KEGG pathway mus00965
Class: Metabolism > Biosynthesis of other secondary metabolites
